MapMan bin: Secondary metabolism > phenolics > p-coumaroyl-CoA biosynthesis > cinnamate 4-hydroxylase (C4H)
Species: Setaria italica
Database: MapMan bin assignment (PLAZA 5.0)
Identifier: 9.2.1.2
Parent bin: Secondary metabolism > phenolics > p-coumaroyl-CoA biosynthesis

Genes assigned to this bin (2):
- Seita.5G361200
- Seita.3G287400
